Organism: Pan troglodytes

Receptors in cell-cell communication lists:
- AGTR2: listed by ConnectomeDB2025; inferred from the human pair; PMID 18344519
- ITGA7: listed by ConnectomeDB2025; inferred from the human pair; PMID 23830872
- KDR: listed by ConnectomeDB2025; inferred from the human pair; PMID 12652295
- LRP1: listed by ConnectomeDB2025; inferred from the human pair; PMID 32694578
- MMP2: listed by ConnectomeDB2025; inferred from the human pair; PMID 10196161

Ligand: TIMP3